Organism: Paenirhizobium naphthalenivorans. Proteins placed by automatic annotation (unreviewed entries).

Sub-pathway: D-glyceraldehyde 3-phosphate and glycerone phosphate from D-glucose
Step 2 of 4: glucose-6-phosphate isomerase (EC 5.3.1.9). Genes: pgi (RNA01_05000, A0A512HDN5)
  alpha-D-glucose 6-phosphate = beta-D-fructose 6-phosphate [RHEA:11816]
Step 3 of 4: diphosphate--fructose-6-phosphate 1-phosphotransferase (EC 2.7.1.90). Genes: pfp (RNA01_07400, A0A512HEC4)
  beta-D-fructose 6-phosphate + diphosphate = beta-D-fructose 1,6-bisphosphate + phosphate + H(+) [RHEA:13613]
Step 4 of 4: fructose-bisphosphate aldolase (EC 4.1.2.13). Genes: cbbA (RNA01_42030, A0A512HPB2), RNA01_43330 (A0A512HPN9)
  beta-D-fructose 1,6-bisphosphate = D-glyceraldehyde 3-phosphate + dihydroxyacetone phosphate [RHEA:14729]

Sub-pathway: D-glyceraldehyde 3-phosphate from glycerone phosphate
Step 1 of 1: triose-phosphate isomerase (EC 5.3.1.1). Genes: tpiA (RNA01_01760, A0A512HCS1)
  D-glyceraldehyde 3-phosphate = dihydroxyacetone phosphate [RHEA:18585]

Sub-pathway: pyruvate from D-glyceraldehyde 3-phosphate
Step 2 of 5: phosphoglycerate kinase (EC 2.7.2.3). Genes: pgk (RNA01_43320, A0A512HPU5)
  (2R)-3-phosphoglycerate + ATP = (2R)-3-phospho-glyceroyl phosphate + ADP [RHEA:14801]
Step 3 of 5: phosphoglycerate mutase (2,3-diphosphoglycerate-dependent) (EC 5.4.2.11); phosphoglycerate mutase (2,3-diphosphoglycerate-independent) (EC 5.4.2.12). Genes: gpmA (RNA01_23220, A0A512HJ11)
  (2R)-2-phosphoglycerate = (2R)-3-phosphoglycerate [RHEA:15901]
Step 4 of 5: phosphopyruvate hydratase (EC 4.2.1.11). Genes: eno (RNA01_01950, A0A512HCU6)
  (2R)-2-phosphoglycerate = phosphoenolpyruvate + H2O [RHEA:10164]
Step 5 of 5: pyruvate kinase (EC 2.7.1.40). Genes: RNA01_04390 (A0A512HDH2), RNA01_30240 (A0A512HKW3)
  pyruvate + ATP = phosphoenolpyruvate + ADP + H(+) [RHEA:18157]

Pathway: glycolysis (carbohydrate degradation) in Paenirhizobium naphthalenivorans.
